Organism: Zea mays Ki11
Source: MaizeGDB_E2P2_Ki11 E2P2 pathway table (computationally predicted pathway/genome database)

Reactions in order:
1. L-fucopyranose + ATP => β-L-fucose 1-phosphate + ADP + H+ (EC 2.7.1.52)
   enzyme: fucokinase, encoded by Zm00030ab001310
2. H+ + β-L-fucose 1-phosphate + GTP => GDP-β-L-fucose + diphosphate (EC 2.7.7.30)
   enzyme: fucose-1-phosphate guanylyltransferase, encoded by Zm00030ab001310

Genes (1): Zm00030ab001310

Pathway name: GDP-L-fucose biosynthesis II (from L-fucose)

Identifier: PWY-6
Synonyms: GDP-L-fucose biosynthesis (salvage pathway)
Pathway class: GDP-sugar Biosynthesis
Evidence in the reference record: author statement, experimental
References: PMID 5704313

Summary (from the reference record of this pathway):
General Information: L-Fucose is an important monosaccharide found in a diverse array of organisms. It is a carbohydrate component of bacterial lipopolysaccharides, mammalian and plant glycoproteins (such as the human antigenic glycoproteins or glycolipids of erythrocyte membranes) and various plant cell wall polysaccharides. It is found in xyloglucans and rhamnogalacturonans I and II. Fucosylation is performed by fucosyltransferases which require the activated form GDP-L-fucose (GDP-Fuc) as the donor substrate. The formation of UDP-Fuc occurs via two routes: a) a salvage pathway leading to the formation of UDP-Fuc from free L-fucose (this pathway), and b) a de novo synthesis route from GDP-D-mannose (GDP-L-fucose biosynthesis I (from GDP-D-mannose)). In plants, biosynthesis of GDP-L-fucose is thought to occur mainly through de novo synthesis. The primary role of the sugar salvage pathways is presumed to be in the recycling of sugars derived from the turnover of macromolecules such as polysaccharides, galactolipids and proteoglycans, which have sugar components. Although the presence of GDP-L-fucose pyrophosphorylase activity in sycamore cell cultures and corn roots has been suggested [PMID 5704313, 646802] no enzyme of this pathway have yet been described in plants.
